Organism: Dokdonia donghaensis DSW-1. Proteins placed by automatic annotation (unreviewed entries).

Sub-pathway: glycine from L-threonine
Step 2 of 2: glycine C-acetyltransferase (EC 2.3.1.29). Genes: kbl (NV36_08590, A0A0A2GWL3)
  glycine + acetyl-CoA = (2S)-2-amino-3-oxobutanoate + CoA [RHEA:20736]

Pathway: L-threonine degradation via oxydo-reductase pathway (amino-acid degradation) in Dokdonia donghaensis DSW-1.
